# beta-Lactam resistance - Desulfurella acetivorans
KEGG pathway dav01501
Organism: Desulfurella acetivorans (Prokaryotes > Bacteria > Campylobacterota > Desulfurella)
Derived from the reference map by orthology, which does not show that the pathway is active here.
Class: Human Diseases > Drug resistance: antimicrobial

Interactions and regulation (reference wiring, genes placed by orthology)
* Key: -> activation, -| inhibition, => induced expression, =| repressed expression, --- binding, -+- dissociation, ..> indirect effect, -/- lost interaction, ... state change.
* beta-Lactam antibiotics -| DESACE_01160 [mrcA]/DESACE_09005 [mrcA]; DESACE_01050 [mrdA]; DESACE_03015 [ftsI]; the complex of DESACE_00950 [acrB] + DESACE_00955 [acrA] + DESACE_00280 [tolC] group (DESACE_00280 [tolC], DESACE_02885 [tolC], DESACE_04650 [tolC], DESACE_07395 [oprM])

Genes
* DESACE_00955: RND transporter [K03585]
* DESACE_00950: acriflavine resistance protein B [K18138]
* DESACE_07395: RND transporter [K18139]
* DESACE_00280: hypothetical protein [K12340]
* DESACE_02885: hypothetical protein [K12340]
* DESACE_04650: hypothetical protein [K12340]
* DESACE_01160: penicillin-binding protein 1A [K05366; EC 2.4.99.28, 3.4.16.4]
* DESACE_09005: penicillin-binding protein 1A [K05366; EC 2.4.99.28, 3.4.16.4]
* DESACE_01050: hypothetical protein [K05515; EC 3.4.16.4]
* DESACE_03015: hypothetical protein [K03587; EC 3.4.16.4]
